1359168.3 (emmamglass/ProbioticsAndWomensHealth): Alanine, aspartate and glutamate metabolism
Organism: Orientia chuto str. Dubai
5 reactions and 6 genes.
The model file names no subsystems; reactions are grouped by the subsystem or pathway that their identifiers have in BiGG, VMH, KEGG or MetaCyc, so a group may be only a fragment of its pathway.
Gene identifiers with a prefix, such as ott:OTT_1868, appear to be sequence matches in KEGG and can belong to other species.

1. (S)-1-Pyrroline-5-Carboxylate:Nadp+ Oxidoreductase, EC 1.5.1.12
   2 H2O + NADP + 1-Pyrroline-5-carboxylate <=> NADPH + L-Glutamate + H+  (cytosol)

2. L-Glutamate:NAD+ oxidoreductase (deaminating), EC 1.4.1.2, 1.4.1.3, 1.4.1.4
   NAD + L-Glutamate + H2O <=> NADH + 2-Oxoglutarate + NH3 + H+  (cytosol)
   Genes: ott:OTT_1868 or ots:OTBS_2150

3. 2-oxoglutarate-glutamate aminotransferase, EC 2.6.1.1
   L-Aspartate + 2-Oxoglutarate <=> L-Glutamate + Oxaloacetate  (cytosol)
   Genes: ott:OTT_1170

4. Glutamate-Ammonia Ligase, EC 6.3.1.2
   ATP + NH3 + L-Glutamate => ADP + Phosphate + L-Glutamine + H+  (cytosol)
   Genes: ott:OTT_1256

5. GLUN, EC 3.5.1.2, 3.5.1.38, 6.3.5.4
   L-Glutamine + H2O => NH3 + L-Glutamate  (cytosol)
   Genes: fcn:FN3523_0156 or haxi:HAALTHF_04080n